Pyruvate metabolism - Blautia argi
KEGG pathway blau00620
Organism: Blautia argi (Prokaryotes > Bacteria > Clostridia > Blautia)
The steps and any description are KEGG's general ones. This genome's genes are matched to them by orthology.
Class: Metabolism > Carbohydrate metabolism

Reactions
  Pyruvate <=> Acetyl-CoA. 2 Reduced ferredoxin + Acetyl-CoA + CO2 + 2 H+ <=> 2 Oxidized ferredoxin + Pyruvate + CoA (R01196, EC 1.2.7.1). Catalysed by pyruvate-ferredoxin/flavodoxin oxidoreductase: nifJ (DQQ01_04365).
  Pyruvate <=> Acetyl-CoA. Pyruvate + CoA + Oxidized flavodoxin <=> Acetyl-CoA + CO2 + Reduced flavodoxin (R10866, EC 1.2.8.1). Catalysed by pyruvate-ferredoxin/flavodoxin oxidoreductase: nifJ.
  Acetyl-CoA <=> Acetyl phosphate. Acetyl-CoA + Orthophosphate <=> CoA + Acetyl phosphate (R00230, EC 2.3.1.8). Catalysed by putative phosphotransacetylase: DQQ01_02460, DQQ01_14510.
  Phosphoenolpyruvate => Pyruvate. ATP + Pyruvate <=> ADP + Phosphoenolpyruvate (R00200, EC 2.7.1.40). Catalysed by pyruvate kinase: pyk (DQQ01_05480).
  Acetyl-CoA + Formate <=> Pyruvate. Acetyl-CoA + Formate <=> CoA + Pyruvate (R00212, EC 2.3.1.54). Catalysed by formate C-acetyltransferase: pflB (DQQ01_10720).
  (S)-Malate <=> Pyruvate. (S)-Malate + NAD+ <=> Pyruvate + CO2 + NADH + H+ (R00214, EC 1.1.1.38). Catalysed by malate dehydrogenase (oxaloacetate-decarboxylating): DQQ01_09890.
  Acetyl-CoA => Malonyl-CoA. ATP + Acetyl-CoA + HCO3- <=> ADP + Orthophosphate + Malonyl-CoA (R00742, EC 6.4.1.2). Catalysed by acetyl-CoA carboxylase biotin carboxyl carrier protein: accB (DQQ01_05915).
  Acetyl-CoA => alpha-Isopropylmalate. alpha-Isopropylmalate + CoA <=> Acetyl-CoA + 3-Methyl-2-oxobutanoic acid + H2O (R01213, EC 2.3.3.13). Catalysed by 2-isopropylmalate synthase: DQQ01_08135.
  (R)-Lactate <=> Pyruvate. (R)-Lactate + NAD+ <=> Pyruvate + NADH + H+ (R00704, EC 1.1.1.28). Catalysed by D-lactate dehydrogenase: DQQ01_10375.
  Oxaloacetate <=> Phosphoenolpyruvate. ATP + Oxaloacetate <=> ADP + Phosphoenolpyruvate + CO2 (R00341, EC 4.1.1.49). Catalysed by phosphoenolpyruvate carboxykinase (ATP): pckA (DQQ01_10600).
  Phosphoenolpyruvate => Pyruvate. Nucleoside triphosphate + Pyruvate <=> NDP + Phosphoenolpyruvate (R02320, EC 2.7.1.40). Catalysed by pyruvate kinase: pyk.
  Oxaloacetate => Pyruvate. Oxaloacetate + 2 Sodium cation <=> Pyruvate + CO2 + 2 Sodium cation (R12212, EC 7.2.4.2). Catalysed by oxaloacetate decarboxylase (Na+ extruding) subunit alpha: DQQ01_10155; carboxybiotin decarboxylase: DQQ01_10160.
  (S)-Malate <=> Fumarate. (S)-Malate <=> Fumarate + H2O (R01082, EC 4.2.1.2). Catalysed by fumarate hydratase subunit alpha: DQQ01_11155; fumarate hydratase subunit beta: DQQ01_11150.
  (S)-Lactate <=> Pyruvate. (S)-Lactate + NAD+ <=> Pyruvate + NADH + H+ (R00703, EC 1.1.1.27). Catalysed by L-lactate dehydrogenase: DQQ01_09895.
  Acetaldehyde <=> Acetyl-CoA. Acetaldehyde + CoA + NAD+ <=> Acetyl-CoA + NADH + H+ (R00228, EC 1.2.1.10). Catalysed by acetaldehyde dehydrogenase (acetylating): DQQ01_02440; acetaldehyde dehydrogenase / alcohol dehydrogenase: DQQ01_03695.
  Acetaldehyde <=> Acetate. Acetaldehyde + NAD+ + H2O <=> Acetate + NADH + H+ (R00710, EC 1.2.1.3). Catalysed by aldehyde dehydrogenase (NAD+): DQQ01_10875.
  Ethanol <=> Acetaldehyde. Ethanol + NAD+ <=> Acetaldehyde + NADH + H+ (R00754, EC 1.1.1.1). Catalysed by acetaldehyde dehydrogenase / alcohol dehydrogenase: DQQ01_03695.
  (R)-S-Lactoylglutathione => (R)-Lactate. (R)-S-Lactoylglutathione + H2O <=> Glutathione + (R)-Lactate (R01736, EC 3.1.2.6). Catalysed by hydroxyacylglutathione hydrolase: DQQ01_10655.
  Methylglyoxal <=> (S)-Lactaldehyde. (S)-Lactaldehyde + NADP+ <=> Methylglyoxal + NADPH + H+ (R02260, EC 1.1.1.283). Catalysed by methylglyoxal/glyoxal reductase: DQQ01_09760.
  (R)-S-Lactoylglutathione <=> Methylglyoxal. (R)-S-Lactoylglutathione <=> Glutathione + Methylglyoxal (R02530, EC 4.4.1.5). Catalysed by lactoylglutathione lyase: DQQ01_15460.

Modules complete in this genome
  Pyruvate oxidation, pyruvate => acetyl-CoA (M00307)
